Vesicle trafficking > exocytic trafficking > cross-kingdom extracellular vesicle trafficking > sRNA cargo-loading helicase (RH11/37)
Oryza sativa Japonica Group, MapMan bin assignment (MapMan store resource 541)

Identifier: 22.4.4.2
Parent bin: Vesicle trafficking > exocytic trafficking > cross-kingdom extracellular vesicle trafficking

Genes assigned to this bin (4):
LOC4334493, LOC4341457, LOC4342669, LOC4350856
